Organism: Manihot esculenta
Source: MapMan bin assignment (MapMan store resource 540)

Genes assigned to this bin (1):
- LOC110628285 (E3 ubiquitin-protein ligase COP1)

MapMan bin: Protein homeostasis > ubiquitin-proteasome system > ubiquitin-fold protein conjugation > Cullin-based ubiquitylation complexes > CUL4-DDB1 E3 ubiquitin ligase complexes > substrate adaptor activities > COP1-SPA substrate adaptor subcomplex > component COP1
Identifier: 19.2.2.8.3.4.4.1
Parent bin: Protein homeostasis > ubiquitin-proteasome system > ubiquitin-fold protein conjugation > Cullin-based ubiquitylation complexes > CUL4-DDB1 E3 ubiquitin ligase complexes > substrate adaptor activities > COP1-SPA substrate adaptor subcomplex
